C21-steroid hormone metabolism in Corvus moneduloides

Class: Lipid metabolism. Proteins placed by automatic annotation (unreviewed entries).

Member: cholesterol monooxygenase (side-chain-cleaving) (EC 1.14.15.6). Genes: LOC116450660 (A0A8C3DK11)
  6 reduced [adrenodoxin] + cholesterol + 3 O2 + 6 H(+) = 4-methylpentanal + pregnenolone + 6 oxidized [adrenodoxin] + 4 H2O [RHEA:35739]
